Carotenoid biosynthesis - Sporisorium graminicola
KEGG pathway sgra00906
Organism: Sporisorium graminicola (Eukaryotes > Fungi > Basidiomycetes > Ustilaginomycetes)
The steps and any description are KEGG's general ones. This genome's genes are matched to them by orthology.
Class: Metabolism > Metabolism of terpenoids and polyketides

[Lycopene biosynthesis, geranylgeranyl-PP => lycopene (module M00097, complete in this genome)]
(1) Geranylgeranyl diphosphate => Prephytoene diphosphate. 2 Geranylgeranyl diphosphate <=> Diphosphate + Prephytoene diphosphate (R02065, EC 2.5.1.32). Catalysed by 15-cis-phytoene synthase / lycopene beta-cyclase: EX895_004664.
(2) Prephytoene diphosphate => 15-cis-Phytoene. Prephytoene diphosphate <=> Diphosphate + 15-cis-Phytoene (R04218, EC 2.5.1.32). Catalysed by 15-cis-phytoene synthase / lycopene beta-cyclase: EX895_004664.
(3) 15-cis-Phytoene => 15,9'-dicis-Phytofluene. Reaction R09653. No gene is listed for this step.
(4) 15,9'-dicis-Phytofluene => 9,15,9'-tricis-zeta-Carotene. Reaction R09654. No gene is listed for this step.
(5) 9,15,9'-tricis-zeta-Carotene => 9,9'-dicis-zeta-Carotene. Reaction R09655. No gene is listed for this step.
(6) 9,9'-dicis-zeta-Carotene => 7,9,9'-tricis-Neurosporene. Reaction R09656. No gene is listed for this step.
(7) 7,9,9'-tricis-Neurosporene => 7,9,7',9'-tetracis-Lycopene. Reaction R09658. No gene is listed for this step.
(8) 7,9,7',9'-tetracis-Lycopene => Lycopene. Reaction R07512. No gene is listed for this step.
(9) From the product of step 2: 15-cis-Phytoene => all-trans-Phytofluene. 15-cis-Phytoene + Acceptor <=> all-trans-Phytofluene + Reduced acceptor (R09692, EC 1.3.99.30). Catalysed by phytoene desaturase (3,4-didehydrolycopene-forming): EX895_001661.
(10) all-trans-Phytofluene => all-trans-zeta-Carotene. all-trans-Phytofluene + Acceptor <=> all-trans-zeta-Carotene + Reduced acceptor (R04787, EC 1.3.99.30). Catalysed by phytoene desaturase (3,4-didehydrolycopene-forming): EX895_001661.
(11) all-trans-zeta-Carotene => all-trans-Neurosporene. all-trans-zeta-Carotene + Reduced acceptor + Oxygen <=> all-trans-Neurosporene + 2 H2O + Acceptor (R04798, EC 1.3.99.30). Catalysed by phytoene desaturase (3,4-didehydrolycopene-forming): EX895_001661.
(12) all-trans-Neurosporene => Lycopene. all-trans-Neurosporene + Reduced acceptor + Oxygen <=> Lycopene + Acceptor + 2 H2O (R04800, EC 1.3.99.30). Catalysed by phytoene desaturase (3,4-didehydrolycopene-forming): EX895_001661.

[Neurosporaxanthin biosynthesis, fungi, lycopene => neurosporaxanthin (module M01042, partly present)]
(1) Lycopene => 3,4-Dehydrolycopene. Lycopene + Reduced acceptor + Oxygen <=> 3,4-Dehydrolycopene + Acceptor + H2O (R07518, EC 1.3.99.30). Catalysed by phytoene desaturase (3,4-didehydrolycopene-forming): EX895_001661.
(2) 3,4-Dehydrolycopene <=> Torulene (R10508, EC 5.5.1.19). Catalysed by 15-cis-phytoene synthase / lycopene beta-cyclase: EX895_004664.
(3) Torulene => 4'-Apo-beta,psi-caroten-4'-al. Reaction R09782. No gene is listed for this step.
(4) 4'-Apo-beta,psi-caroten-4'-al => Neurosporaxanthin. Reaction R09783. No gene is listed for this step.

[Further reactions]
* Lycopene <=> gamma-Carotene (R05341, EC 5.5.1.19). Catalysed by 15-cis-phytoene synthase / lycopene beta-cyclase: EX895_004664.
* gamma-Carotene <=> beta-Carotene (R03824, EC 5.5.1.19). Catalysed by 15-cis-phytoene synthase / lycopene beta-cyclase: EX895_004664.
* Prephytoene diphosphate => 15-cis-Phytoene. Prephytoene diphosphate <=> all-trans-Phytoene + Diphosphate (R07270, EC 2.5.1.32). Catalysed by 15-cis-phytoene synthase / lycopene beta-cyclase: EX895_004664.

[Modules complete in this genome]
* Lycopene biosynthesis, geranylgeranyl-PP => lycopene (M00097)
